Path2Models BMID000000141305: D-Glutamine and D-glutamate metabolism
Organism: Laccaria bicolor (strain S238N-H82 / ATCC MYA-4686)
3 reactions and 5 genes.
The model assigns no subsystems; reactions are grouped by the KEGG pathway of their KEGG reaction, so a group may be only a fragment of its pathway. Arrows are two-way because the pipeline did not curate directions.

- H2O + L-glutamine zwitterion <=> NH4(+) + L-glutamate in the intracellular. L-Glutamine amidohydrolase (EC 1.4.1.13, 1.4.7.1, 3.5.1.2, 3.5.1.38, 4.3.3.6, 6.3.5.4, 6.3.5.5), encoded by LACBIDRAFT_183088 or LACBIDRAFT_191578. KEGG R00256.
- H2O + NAD(+) + L-glutamate <=> H(+) + NADH(2-) + NH4(+) + 2-oxoglutarate in the intracellular. L-glutamate:NAD+ oxidoreductase (deaminating) (EC 1.4.1.2, 1.4.1.3, 1.4.1.4), encoded by LACBIDRAFT_182694 or LACBIDRAFT_292653 or LACBIDRAFT_183838. KEGG R00243.
- H2O + NADP(+) + L-glutamate <=> H(+) + NH4(+) + 2-oxoglutarate + NADPH in the intracellular. L-Glutamate:NADP+ oxidoreductase (deaminating) (EC 1.4.1.13, 1.4.1.2, 1.4.1.3, 1.4.1.4), encoded by LACBIDRAFT_292653 or LACBIDRAFT_182694 or LACBIDRAFT_183838. KEGG R00248.

Genes: LACBIDRAFT_182694, LACBIDRAFT_292653, LACBIDRAFT_183838, LACBIDRAFT_183088, LACBIDRAFT_191578